Organism: Nesterenkonia natronophila. Proteins placed by automatic annotation (unreviewed entries).

Other members. Genes: D3250_08375 (A0A3A4FAA3)

Pathway: protein glycosylation (protein modification) in Nesterenkonia natronophila.
